L-homocysteine biosynthesis in Kushneria marisflavi

Class: Amino-acid biosynthesis. Proteins placed by automatic annotation (unreviewed entries).

Sub-pathway: L-homocysteine from S-adenosyl-L-homocysteine
Step 1 of 1: adenosylhomocysteinase (EC 3.13.2.1). Genes: ahcY (B9H00_10820, A0A240UR27)
  S-adenosyl-L-homocysteine + H2O = L-homocysteine + adenosine [RHEA:21708]
